Lipoprotein biosynthesis (N-acyl transfer) in Actinocrispum wychmicini

Class: Protein modification. Proteins placed by automatic annotation (unreviewed entries).

Member: apolipoprotein N-acyltransferase (EC 2.3.1.269). Genes: lnt (EV192_103477, A0A4R2K3K4)
  N-terminal S-1,2-diacyl-sn-glyceryl-L-cysteinyl-[lipoprotein] + a glycerophospholipid = N-acyl-S-1,2-diacyl-sn-glyceryl-L-cysteinyl-[lipoprotein] + a 2-acyl-sn-glycero-3-phospholipid + H(+) [RHEA:48228]
